A KEGG organism pathway
Organism: Abyssibius alkaniclasticus (Prokaryotes > Bacteria > Alphaproteobacteria > Abyssibius)
The steps and any description are KEGG's general ones. This genome's genes are matched to them by orthology.
Only part of this genome's gene assignments is listed here.

Reactions:
- D-Glucose 1-phosphate <=> D-Glucose 6-phosphate (R08639, EC 5.4.2.2). Catalysed by phosphomannomutase / phosphoglucomutase: LGT41_0015380.

Name of this pathway: Streptomycin biosynthesis - Abyssibius alkaniclasticus
KEGG pathway aalk00521
Class: Metabolism > Biosynthesis of other secondary metabolites
